Polysaccharide Lyase family PL8
===============================

CAZy family.
Mechanism: b-elimination
3D Structure Status: ( α / α ) 6 toroid + anti-parallel β-sheet

Activities (name, then the residues and bonds around the reacting bond, then the reactant):
EC 4.2.2.1: hyaluronate lyase bDGlcpA 1,3 bDGlcpNAc 1,4 bDGlcpA 1,3 bDGlcpNAc
EC 4.2.2.3: endo-b-D-mannuronate-alginate lyase bDManpA 1,4 bDManpA 1,4 bDManpA 1,4 bDManpA
EC 4.2.2.5: chondroitin AC lyase bDGlcpA 1,3 bDGalpNAc_4/6S 1,4 bDGlcpA 1,3 bDGalpNAc_4/6S
EC 4.2.2.7: heparin lyase aLIdopA_2S 1,4 aDGlcpNS_6S 1,4 aLIdopA_2S 1,4 aDGlcpNS_6S
EC 4.2.2.12: xanthan lyase [bDManp_46Py 1,4 bDGlcpA 1,2 aDManp_6Ac
EC 4.2.2.19: chondroitin B lyase aLIdopA 1,3 bDGalpNAc_4S 1,4 aLIdopA 1,3 bDGalpNAc_4S
EC 4.2.2.-: exo-b-1,4-glucuronan lyase [bDGlcpA 1,4 bDGlcpA 1,4 bDGlcpA
EC 4.2.2.-: exo-hyaluronate lyase [bDGlcpA 1,3 bDGlcpNAc 1,4 bDGlcpA 1,3 bDGlcpNAc
Characterized enzymes:
hyaluronidase (Hyl; HAase-B), EC 4.2.2.1 - Bacillus sp. A50; GenBank AHB61202.1; UniProt W5RSC1
hyaluronate lyase (HysA; HAaseD), EC 4.2.2.1 - Bacillus sp. CQMU-D; GenBank WFD50841.1
xanthan lyase (BXL; Xly), EC 4.2.2.12 - Bacillus sp. GL1; GenBank BAB21059.1; UniProt Q9AQS0; PDB 1J0M, 1J0N, 1X1H, 1X1I, 1X1J, 2E22, 2E24
chondroitin sulfate lyase AC (CslA), EC 4.2.2.5 - Bacteroides stercoris HJ-15; GenBank ABW87764.1; UniProt A9Y5J0; subfamily 3
chondroitin-sulfate lyase (BT_3324; BT3324), EC 4.2.2.5 - Bacteroides thetaiotaomicron VPI-5482; GenBank AAO78430.1; UniProt Q8A2I1; subfamily 2
chondroitin-sulfate lyase (CsuB; BT_3350; BT3350), EC 4.2.2.5 - Bacteroides thetaiotaomicron VPI-5482; GenBank AAO78456.1; UniProt Q45773, Q8A2F5; subfamily 2
chondroitin sulfate ABC lyase, EC 4.2.2.5, 4.2.2.19 - Bacteroides thetaiotaomicron WAL2926; GenBank ABV21364.1; UniProt C5G6D7; PDB 2Q1F; subfamily 2
hyaluronate lyase (HysA; CpeHysA; CPF_0394), EC 4.2.2.1 - Clostridium perfringens ATCC 13124; GenBank ABG84856.1; UniProt A0A0H2YUV2
exo-hyaluronate lyase (HylB; HYL-IB/II; PPA0380), EC 4.2.2.- - Cutibacterium acnes KPA171202; GenBank AAT82132.1; UniProt P0CZ00, P0CZ01; PDB 8FNX, 8G0O
hyaluronate lyase (HylA;HMPREF0675_3415), EC 4.2.2.1 - Cutibacterium acnes SK137; GenBank ADD99051.1; UniProt A0A2B7ICX0; PDB 8FYG
hyaluronidase (HylB; EF0818), EC 4.2.2.1 - Enterococcus faecalis V583; GenBank AAO80631.1; UniProt Q837L8
hyaluronate lyase (Hly8A; EsHyl8), EC 4.2.2.1 - Escherichia sp. A99; GenBank WWZ18079.1
chondroitin AC lyase (CslA;ChonAC), EC 4.2.2.5 - Flavobacterium columnare G4; GenBank AAX07421.1; UniProt Q5EC33; subfamily 3
chondroitin lyase A (CslA; C6N29_05590), EC 4.2.2.5 - Flavobacterium columnare MS-FC-4; GenBank PTD13951.1; subfamily 3
chondroitin ABC lyase / hyaluronan lyase (Cs-abc; NO348_22895), EC 4.2.2.1, 4.2.2.5, 4.2.2.19 - Hungatella hathewayi N2-326; GenBank MCQ5387672.1
xanthan lyase (MiXly; AB663_001102), EC 4.2.2.12 - Microbacterium sp. XT11; GenBank ALX66168.1
heparinase (Hep), EC 4.2.2.7 - Niallia circulans; GenBank BAB91369.1; UniProt Q8KKH9; subfamily 2
hyaluronate lyase / chondroitin AC lyase (ArthroAC) (partial), EC 4.2.2.1, 4.2.2.5 - Paenarthrobacter aurescens P84141 1RW9[A]
xanthan lyase (XL; XalA), EC 4.2.2.12 - Paenibacillus alginolyticus XL-1; GenBank AAG24953.1; UniProt Q9F8Q9
xanthan lyase (PXL), EC 4.2.2.12 - Paenibacillus nanensis 62047 / Paenibacillus sp. 62047; GenBank AXR85425.1; UniProt A0A3S7RW91, A0A493R6T1; PDB 6F2P
xanthan lyase 8B (Pt_XanPL8b; V4D07_03310), EC 4.2.2.12 - Paenibacillus taichungensis VKM B-3510D; GenBank MGV2881706.1
xanthan lyase 8A (Pt_XanPL8a; V4D07_03300), EC 4.2.2.12 - Paenibacillus taichungensis VKM B-3510D; GenBank MGV2881704.1
chondroitin AC lyase (CslA;ChnAC;Phep_0786), EC 4.2.2.5 - Pedobacter heparinus DSM 2366; GenBank ACU03008.1; UniProt Q59288; PDB 1CB8, 1HM2, 1HM3, 1HMU, 1HMW; subfamily 3
chondroitin sulfate ABC lyase I / chondroitinase ABC (ChABC; csABC I), EC 4.2.2.5, 4.2.2.19 - Proteus vulgaris 2109195A; GenBank ABE23097.1; UniProt P59807; PDB 1HN0, 7EIP, 7EIQ, 7EIR, 7EIS, 7YKE; subfamily 2
chondroitin AC lyase II (ChACII), EC 4.2.2.5 - Proteus vulgaris ATCC 6896; GenBank AAB43333.1; UniProt C7S340; subfamily 2
hyaluronate lyase (HysA), EC 4.2.2.1 - Staphylococcus aureus 8325-4; GenBank AAA82984.1; UniProt Q59801; subfamily 1
hyaluronate lyase (HylB), EC 4.2.2.1 - Streptococcus agalactiae 4755; GenBank CAA75865.1; UniProt O86478; subfamily 1
hyaluronate lyase (HylB; SaHyl; SagHL; Gbs1270), EC 4.2.2.1 - Streptococcus agalactiae NEM316; GenBank CAD46929.1; UniProt Q53591; PDB 1F1S, 1I8Q, 1LXM; subfamily 1
hyaluronate lyase, EC 4.2.2.1 - Streptococcus constellatus subsp. constellatus ATCC 27823; GenBank AAK67165.1; UniProt Q934I5; subfamily 1
hyaluronate lyase (Hyl; HylD; SDEG_0654), EC 4.2.2.1 - Streptococcus dysgalactiae subsp. equisimilis GGS_124; GenBank BAH81156.1; subfamily 1
hyaluronidase (Hyl), EC 4.2.2.1 - Streptococcus equi subsp. zooepidemicus CVCC23362; GenBank ABV69920.1; UniProt A8HJR5; subfamily 1
hyaluronate lyase, EC 4.2.2.1 - Streptococcus intermedius ATCC 27335; GenBank AAK67167.1; UniProt Q934I4; subfamily 1
hyaluronate lyase (HysA), EC 4.2.2.1 - Streptococcus pneumoniae R6; GenBank AAK99090.1; UniProt Q54873, Q8CWU3; PDB 1C82, 1EGU, 1F9G, 1LOH, 1LXK, 1N7N, 1N7O, 1N7P, 1N7Q, 1N7R, 1OJM, 1OJN, 1OJO, 1OJP, 1W3Y, 2BRP, 2BRV, 2BRW; subfamily 1
hyaluronate lyase (Hyl;SpHyl;SP0314), EC 4.2.2.1 - Streptococcus pneumoniae TIGR4; GenBank AAK74491.1; UniProt Q54873; subfamily 1
hyaluronate lyase (HylA), EC 4.2.2.1 - Streptococcus pyogenes 10403 (M-22 serotype); GenBank AAF29533.1; UniProt Q9L7W9; subfamily 1
HylA, EC 4.2.2.1 - Streptococcus suis P5/11/88; GenBank CAC87663.1; UniProt Q8VLQ7; subfamily 1
hyaluronidase (HylA), EC 4.2.2.1 - Streptococcus suis SEROTYPE 7; GenBank CAC87662.1; UniProt Q8VLQ8; subfamily 1
hyaluronate lyase (PL8Hyal;SCO5534;SC1C2.15), EC 4.2.2.1 - Streptomyces coelicolor A3(2); GenBank CAA19982.1; UniProt O86516; PDB 2WCO, 2WDA, 2X03
hyaluronate lyase 1 (VaHly8A) (Hly8A), EC 4.2.2.1 - Vibrio alginolyticus LWW-9; GenBank QUD20523.1
hyaluronate lyase 2 (VaHly8B) (Hyl8B), EC 4.2.2.1 - Vibrio alginolyticus LWW-9; GenBank QUD20524.1
chondroitin sulfate / dermatan sulfate / hyaluronan lyase (HCDLase), EC 4.2.2.5 - Vibrio sp. FC509; GenBank ALJ56196.1; subfamily 2
hyaluronan/chondroitin sulphate lyase (HCLase), EC 4.2.2.1, 4.2.2.5 - Vibrio sp. FC509; GenBank AUX13101.1; UniProt A0A2L0E6P5
glycosaminoglycan lyase / eliminase (HCLase), EC 4.2.2.1, 4.2.2.5 - Vibrio sp. FC509; GenBank AIL54323.1; UniProt A0A077ERI8
mannuronic acid specific lyase (PsMan8A) (Man8A), EC 4.2.2.3 - Paradendryphiella salina; GenBank VYG66350.1; UniProt A0A5Q5AD67; PDB 7R2X; subfamily 4
exo-β-1,4-glucuronan lyase (TpPL8A; A9Z42_0065330), EC 4.2.2.- - Trichoderma parareesei; GenBank OTA05836.1; UniProt A0A2H2ZV03; subfamily 4
chondroitin AC lyase, EC 4.2.2.1, 4.2.2.5 - Arthrobacter aurescens P84141 1RW9[A]
chondroitin AC lyase (CslA;ChnAC;Phep_0786), EC 4.2.2.5 - Pedobacter heparinus DSM 2366; GenBank AAC83383.1; UniProt Q59288; PDB 1CB8, 1HM2, 1HM3, 1HMU, 1HMW; subfamily 3
hyaluronate lyase (Hyase), EC 4.2.2.1 - Propionibacterium acnes; GenBank AAA51650.1; UniProt Q59634
hyaluronate lyase, EC 4.2.2.1 - Streptococcus agalactiae TYPE III / GBS 3502; GenBank AAA56749.1; UniProt Q53591; PDB 1F1S, 1I8Q, 1LXM; subfamily 1
hyaluronate lyase (HysA), EC 4.2.2.1 - Streptococcus pneumoniae R6; GenBank AAA53685.1; UniProt Q8CWU3; PDB 1C82, 1EGU, 1F9G, 1LOH, 1LXK, 1N7N, 1N7O, 1N7P, 1N7Q, 1N7R, 1OJM, 1OJN, 1OJO, 1OJP, 1W3Y, 2BRP, 2BRV, 2BRW; subfamily 1
HylA (fragment), EC 4.2.2.1 - Streptococcus suis; GenBank ADF49630.1; UniProt Q8VLQ6
VFA0994, EC 4.2.2.1 - Vibrio fischeri ES114; GenBank AAW88064.1; UniProt Q5DYT2